Glycerol degradation via glycerol kinase pathway in Trichoderma simmonsii

Class: Polyol metabolism. Proteins placed by automatic annotation (unreviewed entries).

Other members. Genes: H0G86_012350 (A0A8G0LNC0)
